Organism: Pseudomonas japonica. Proteins placed by automatic annotation (unreviewed entries).

Member: D-alanine--D-alanine ligase (EC 6.3.2.4). Genes: ddl (SAMN05444352_101150, A0A239A4P8)
  2 D-alanine + ATP = D-alanyl-D-alanine + ADP + phosphate + H(+) [RHEA:11224]
Member: UDP-N-acetylmuramate dehydrogenase (EC 1.3.1.98). Genes: murB (SAMN05444352_11276, A0A239GC92)
  UDP-N-acetyl-alpha-D-muramate + NADP(+) = UDP-N-acetyl-3-O-(1-carboxyvinyl)-alpha-D-glucosamine + NADPH + H(+) [RHEA:12248]
Member: glutamate racemase (EC 5.1.1.3). Genes: murI (SAMN05444352_12446, A0A239JY02)
  L-glutamate = D-glutamate [RHEA:12813]
Member: UDP-N-acetylmuramoyl-L-alanine--D-glutamate ligase (EC 6.3.2.9). Genes: murD (SAMN05444352_101146, A0A239A4I1)
  UDP-N-acetyl-alpha-D-muramoyl-L-alanine + D-glutamate + ATP = UDP-N-acetyl-alpha-D-muramoyl-L-alanyl-D-glutamate + ADP + phosphate + H(+) [RHEA:16429]
Member: UDP-N-acetylglucosamine 1-carboxyvinyltransferase (EC 2.5.1.7). Genes: murA (SAMN05444352_105254, A0A239D6F8)
  phosphoenolpyruvate + UDP-N-acetyl-alpha-D-glucosamine = UDP-N-acetyl-3-O-(1-carboxyvinyl)-alpha-D-glucosamine + phosphate [RHEA:18681]
Member: UDP-N-acetylmuramate--L-alanine ligase (EC 6.3.2.8). Genes: murC (SAMN05444352_101149, A0A239A3H5)
  UDP-N-acetyl-alpha-D-muramate + L-alanine + ATP = UDP-N-acetyl-alpha-D-muramoyl-L-alanine + ADP + phosphate + H(+) [RHEA:23372]
Member: UDP-N-acetylmuramoyl-L-alanyl-D-glutamate--2,6-diaminopimelate ligase (EC 6.3.2.13). Genes: murE (SAMN05444352_101143, A0A239A2A1)
  UDP-N-acetyl-alpha-D-muramoyl-L-alanyl-D-glutamate + meso-2,6-diaminopimelate + ATP = UDP-N-acetyl-alpha-D-muramoyl-L-alanyl-gamma-D-glutamyl-meso-2,6-diaminopimelate + ADP + phosphate + H(+) [RHEA:23676]
Member: peptidoglycan glycosyltransferase (EC 2.4.99.28). Genes: ftsW (SAMN05444352_101147, A0A239A2P0), mtgA (SAMN05444352_104193, A0A239CGH3), SAMN05444352_104215 (A0A239CIB1), SAMN05444352_1079 (A0A239DYS1), mrdB (SAMN05444352_107157, A0A239EAA0), SAMN05444352_12077 (A0A239IZ58)
  [GlcNAc-(1->4)-Mur2Ac(oyl-L-Ala-gamma-D-Glu-L-Lys-D-Ala-D-Ala)](n)-di-trans,octa-cis-undecaprenyl diphosphate + beta-D-GlcNAc-(1->4)-Mur2Ac(oyl-L-Ala-gamma-D-Glu-L-Lys-D-Ala-D-Ala)-di-trans,octa-cis-undecaprenyl diphosphate = [GlcNAc-(1->4)-Mur2Ac(oyl-L-Ala-gamma-D-Glu-L-Lys-D-Ala-D-Ala)](n+1)-di-trans,octa-cis-undecaprenyl diphosphate + di-trans,octa-cis-undecaprenyl diphosphate + H(+) [RHEA:23708]
Member: UDP-N-acetylmuramoyl-tripeptide--D-alanyl-D-alanine ligase (EC 6.3.2.10). Genes: murF (SAMN05444352_101144, A0A239A395)
  D-alanyl-D-alanine + UDP-N-acetyl-alpha-D-muramoyl-L-alanyl-gamma-D-glutamyl-meso-2,6-diaminopimelate + ATP = UDP-N-acetyl-alpha-D-muramoyl-L-alanyl-gamma-D-glutamyl-meso-2,6-diaminopimeloyl-D-alanyl-D-alanine + ADP + phosphate + H(+) [RHEA:28374]
Member: phospho-N-acetylmuramoyl-pentapeptide-transferase (EC 2.7.8.13). Genes: mraY (SAMN05444352_101145, A0A239A2L1)
  UDP-N-acetyl-alpha-D-muramoyl-L-alanyl-gamma-D-glutamyl-meso-2,6-diaminopimeloyl-D-alanyl-D-alanine + di-trans,octa-cis-undecaprenyl phosphate = di-trans,octa-cis-undecaprenyl diphospho-N-acetyl-alpha-D-muramoyl-L-alanyl-D-glutamyl-meso-2,6-diaminopimeloyl-D-alanyl-D-alanine + UMP [RHEA:28386]
Member: undecaprenyldiphospho-muramoylpentapeptide beta-N-acetylglucosaminyltransferase (EC 2.4.1.227). Genes: murG (SAMN05444352_101148, A0A239A490)
  di-trans,octa-cis-undecaprenyl diphospho-N-acetyl-alpha-D-muramoyl-L-alanyl-D-glutamyl-meso-2,6-diaminopimeloyl-D-alanyl-D-alanine + UDP-N-acetyl-alpha-D-glucosamine = di-trans,octa-cis-undecaprenyl diphospho-[N-acetyl-alpha-D-glucosaminyl-(1->4)]-N-acetyl-alpha-D-muramoyl-L-alanyl-D-glutamyl-meso-2,6-diaminopimeloyl-D-alanyl-D-alanine + UDP + H(+) [RHEA:31227]
Other members. Genes: murJ (SAMN05444352_1016, A0A238ZW13), ftsI (SAMN05444352_101142, A0A239A2M0), mrdA (SAMN05444352_107158, A0A239E8L8), SAMN05444352_107154 (A0A239E994), SAMN05444352_11612 (A0A239HNJ3), SAMN05444352_11823 (A0A239I8R0), SAMN05444352_119136 (A0A239IT53)

Pathway: peptidoglycan biosynthesis (cell wall biogenesis) in Pseudomonas japonica.
